A KEGG organism pathway
Organism: Chryseobacterium oryzae (Prokaryotes > Bacteria > Bacteroidota > Chryseobacterium)
Derived from the reference map by orthology, which does not show that the pathway is active here.

## Reactions
- Succinate semialdehyde => Succinate. Succinate semialdehyde + NAD+ + H2O <=> Succinate + NADH + H+ (R00713, EC 1.2.1.16). Catalysed by succinate-semialdehyde dehydrogenase / glutarate-semialdehyde dehydrogenase: MTP08_11620.
- Succinate semialdehyde => Succinate. Succinate semialdehyde + NADP+ + H2O <=> Succinate + NADPH + H+ (R00714, EC 1.2.1.16, 1.2.1.79). Catalysed by succinate-semialdehyde dehydrogenase / glutarate-semialdehyde dehydrogenase: MTP08_11620.
- L-Glutamate <=> Ammonia + 2-Oxoglutarate. L-Glutamate + NADP+ + H2O <=> 2-Oxoglutarate + Ammonia + NADPH + H+ (R00248, EC 1.4.1.4). Catalysed by glutamate dehydrogenase (NADP+): gdhA (MTP08_00355).
- L-Glutamate => L-Glutamine. ATP + L-Glutamate + Ammonia <=> ADP + Orthophosphate + L-Glutamine (R00253, EC 6.3.1.2). Catalysed by glutamine synthetase: MTP08_00680.
- L-Glutamine => Ammonia + L-Glutamate. L-Glutamine + H2O <=> L-Glutamate + Ammonia (R00256, EC 6.3.5.5). Catalysed by carbamoyl-phosphate synthase large subunit: carB (MTP08_07200); carbamoyl-phosphate synthase small subunit: MTP08_07210.
- L-Glutamine => Carbamoyl phosphate. 2 ATP + L-Glutamine + HCO3- + H2O <=> 2 ADP + Orthophosphate + L-Glutamate + Carbamoyl phosphate (R00575, EC 6.3.5.5). Catalysed by carbamoyl-phosphate synthase large subunit: carB; carbamoyl-phosphate synthase small subunit: MTP08_07210.
- 2-Oxoglutaramate => 2-Oxoglutarate. 2-Oxoglutaramate + H2O <=> 2-Oxoglutarate + Ammonia (R00269, EC 3.5.1.3). Catalysed by omega-amidase: MTP08_00880.
- L-Glutamine => D-Glucosamine 6-phosphate. L-Glutamine + D-Fructose 6-phosphate <=> L-Glutamate + D-Glucosamine 6-phosphate (R00768, EC 2.6.1.16). Catalysed by glutamine---fructose-6-phosphate transaminase (isomerizing): glmS (MTP08_12310).
- L-Glutamine => 5-Phosphoribosylamine. 5-Phosphoribosylamine + Diphosphate + L-Glutamate <=> L-Glutamine + 5-Phospho-alpha-D-ribose 1-diphosphate + H2O (R01072, EC 2.4.2.14). Catalysed by amidophosphoribosyltransferase: purF (MTP08_06525).
- (S)-1-Pyrroline-5-carboxylate <=> L-Glutamate. (S)-1-Pyrroline-5-carboxylate + NAD+ + 2 H2O <=> L-Glutamate + NADH + H+ (R00707, EC 1.2.1.88). Catalysed by 1-pyrroline-5-carboxylate dehydrogenase: pruA (MTP08_09270).
- (S)-1-Pyrroline-5-carboxylate <=> L-Glutamate. (S)-1-Pyrroline-5-carboxylate + NADP+ + 2 H2O <=> L-Glutamate + NADPH + H+ (R00708, EC 1.2.1.88). Catalysed by 1-pyrroline-5-carboxylate dehydrogenase: pruA.
- Pyruvate => L-Alanine. L-Alanine + NAD+ + H2O <=> Pyruvate + Ammonia + NADH + H+ (R00396, EC 1.4.1.1). Catalysed by alanine dehydrogenase: MTP08_04505.
- 2-Oxosuccinamate => Oxaloacetate. 2-Oxosuccinamate + H2O <=> Oxaloacetate + Ammonia (R00348, EC 3.5.1.3). Catalysed by omega-amidase: MTP08_00880.
- L-Aspartate <=> Oxaloacetate. L-Aspartate + 2-Oxoglutarate <=> Oxaloacetate + L-Glutamate (R00355, EC 2.6.1.1). Catalysed by aspartate aminotransferase: MTP08_03295, MTP08_06020, MTP08_06765.
- L-Aspartate => Oxaloacetate. L-Aspartate + H2O + Oxygen <=> Oxaloacetate + Ammonia + Hydrogen peroxide (R00357, EC 1.4.3.16). Catalysed by L-aspartate oxidase: nadB (MTP08_12770).
- L-Asparagine => L-Aspartate. L-Asparagine + H2O <=> L-Aspartate + Ammonia (R00485, EC 3.5.1.1). Catalysed by L-asparaginase: MTP08_03305; L-asparaginase / beta-aspartyl-peptidase: MTP08_05265.
- L-Aspartate => Fumarate. L-Aspartate <=> Fumarate + Ammonia (R00490, EC 4.3.1.1). Catalysed by aspartate ammonia-lyase: aspA (MTP08_11565).
- L-Aspartate <=> L-Asparagine. ATP + L-Aspartate + L-Glutamine + H2O <=> AMP + Diphosphate + L-Asparagine + L-Glutamate (R00578, EC 6.3.5.4). Catalysed by asparagine synthase (glutamine-hydrolysing): asnB (MTP08_11015), asnB (MTP08_13315), asnB (MTP08_13425).
- L-Aspartate => N6-(1,2-Dicarboxyethyl)-AMP. GTP + IMP + L-Aspartate <=> GDP + Orthophosphate + N6-(1,2-Dicarboxyethyl)-AMP (R01135, EC 6.3.4.4). Catalysed by adenylosuccinate synthase: MTP08_11325.
- N6-(1,2-Dicarboxyethyl)-AMP => Fumarate. N6-(1,2-Dicarboxyethyl)-AMP <=> Fumarate + AMP (R01083, EC 4.3.2.2). Catalysed by adenylosuccinate lyase: purB (MTP08_04975).
- L-Aspartate => N-Carbamoyl-L-aspartate. Carbamoyl phosphate + L-Aspartate <=> Orthophosphate + N-Carbamoyl-L-aspartate (R01397, EC 2.1.3.2). Catalysed by aspartate carbamoyltransferase catalytic subunit: MTP08_07215.
- L-Aspartate => N-(L-Arginino)succinate. ATP + L-Citrulline + L-Aspartate <=> AMP + Diphosphate + N-(L-Arginino)succinate (R01954, EC 6.3.4.5). Catalysed by argininosuccinate synthase: MTP08_07255.
- N-(L-Arginino)succinate => Fumarate. N-(L-Arginino)succinate <=> Fumarate + L-Arginine (R01086, EC 4.3.2.1). Catalysed by argininosuccinate lyase: argH (MTP08_07225).

Name of this pathway: Alanine, aspartate and glutamate metabolism - Chryseobacterium oryzae
KEGG pathway corz00250
Class: Metabolism > Amino acid metabolism
